Organism: Cucumis melo

Inferred computationally, by protein orthology, from the curated rice pathway; names of forms and residue numbers follow that pathway's proteins.

Steps, following the curated links (steps without a link are placed after those that make their inputs):

Step 1: 2-dehydro-3-deoxyphosphoheptonate aldolase
Equation: D-erythrose-4-phosphate + H2O + PEP → 3-deoxy-D-arabino-heptulosonate-7-phosphate + Pi
Compartment: plastid stroma
Catalyst: 3-deoxy-7-phosphoheptulonate synthase, 3-deoxy-7-phosphoheptulonate synthase activity (EC 2.5.1.54)
Where:
  PEP = phosphonatoenolpyruvate
  3-deoxy-D-arabino-heptulosonate-7-phosphate = 7-phospho-2-dehydro-3-deoxy-D-arabino-heptonic acid
  3-deoxy-7-phosphoheptulonate synthase = any of LOC103488072, LOC103491083, Homologues of phospho-2-dehydro-3-deoxyheptonate aldolase (LOC_OS08G37790.1)
  Homologues of phospho-2-dehydro-3-deoxyheptonate aldolase (LOC_OS08G37790.1) = any of LOC103495405, LOC103484958
Next: step 2

Step 2: 3-dehydroquinate synthase
Equation: 3-deoxy-D-arabino-heptulosonate-7-phosphate → 3DHQ + Pi
Compartment: plastid stroma
Catalyst: LOC103490680, 3-dehydroquinate synthase activity (EC 4.2.3.4)
Where:
  3DHQ = 3-dehydroquinate
Next: step 3

Step 3: 3-dehydroquinate dehydratase
Equation: 3DHQ → 3-dehydro-shikimate + H2O
Compartment: plastid stroma
Catalyst: Homologues of bifunctional 3-dehydroquinate dehydratase/shikimate dehydrogenase,chloroplast precursor (LOC_OS01G27750.1), 3-dehydroquinate dehydratase activity (EC 4.2.1.10)
Where:
  3-dehydro-shikimate = 3-dehydroshikimic acid
  Homologues of bifunctional 3-dehydroquinate dehydratase/shikimate dehydrogenase,chloroplast precursor (LOC_OS01G27750.1) = any of LOC103497484, MELO3C007451.2
Next: step 4

Step 4: Shikimate 5-dehydrogenase
Equation: 3-dehydro-shikimate + NADPH → SKM + NADP+
Compartment: plastid stroma
Catalyst: Homologues of bifunctional 3-dehydroquinate dehydratase/shikimate dehydrogenase,chloroplast precursor (LOC_OS01G27750.1), shikimate 3-dehydrogenase (NADP+) activity (EC 1.1.1.25)
Where:
  SKM = shikimic acid
Next: step 5

Step 5: shikimate-kinase
Equation: SKM + ATP → SKMP + ADP
Compartment: plastid stroma
Catalyst: Shikimate kinase, shikimate kinase activity (EC 2.7.1.71)
Where:
  SKMP = 3-phosphoshikimic acid
  Shikimate kinase = any of Homologues of shikimate kinase (LOC_OS04G54800.1), Homologues of expressed protein//shikimate kinase (LOC_OS02G46220.1), LOC103491834, LOC103490754
  Homologues of shikimate kinase (LOC_OS04G54800.1) = any of MELO3C007485.2, LOC103497472
  Homologues of expressed protein//shikimate kinase (LOC_OS02G46220.1) = any of LOC103503495, MELO3C013883.2

Step 6: Chorismate synthase
Equation: 5-enolpyruvyl-shikimate-3-phosphate + Pi → CRSM
Compartment: plastid stroma
Catalyst: LOC103496416, chorismate synthase activity (EC 4.2.3.5)
Where:
  5-enolpyruvyl-shikimate-3-phosphate = 5-O-(1-carboxyvinyl)-3-phosphoshikimic acid
  CRSM = chorismic acid

Members (14): LOC103484958, LOC103488072, LOC103490680, LOC103490754, LOC103491083, LOC103491834, LOC103495405, LOC103496416, LOC103497472, LOC103497484, LOC103503495, MELO3C007451.2, MELO3C007485.2, MELO3C013883.2

Pathway: Chorismate biosynthesis
Plant Reactome R-CML-1119430; GO: chorismate biosynthetic process (GO:0009423)

Part of: Amino acid biosynthesis